Pyruvate metabolism - Bacillus kandeliae
KEGG pathway bkn00620
Organism: Bacillus kandeliae (Prokaryotes > Bacteria > Bacilli > Bacillus)
Genes are placed on KEGG's reference pathway by orthology. The organism may not use every step.
Only part of this genome's gene assignments is listed here.
Class: Metabolism > Carbohydrate metabolism

## Reactions
- Pyruvate + Thiamin diphosphate => 2-(alpha-Hydroxyethyl)thiamine diphosphate. Pyruvate + Thiamin diphosphate <=> 2-(alpha-Hydroxyethyl)thiamine diphosphate + CO2 (R00014, EC 1.2.4.1). Catalysed by pyruvate dehydrogenase E1 component subunit alpha: pdhA (WDJ61_06085).
- 2-(alpha-Hydroxyethyl)thiamine diphosphate + Enzyme N6-(lipoyl)lysine <=> [Dihydrolipoyllysine-residue acetyltransferase] S-acetyldihydrolipoyllysine + Thiamin diphosphate (R03270, EC 1.2.4.1). Catalysed by pyruvate dehydrogenase E1 component subunit alpha: pdhA.
- Enzyme N6-(dihydrolipoyl)lysine <=> Enzyme N6-(lipoyl)lysine. Enzyme N6-(dihydrolipoyl)lysine + NAD+ <=> Enzyme N6-(lipoyl)lysine + NADH + H+ (R07618, EC 1.8.1.4). Catalysed by dihydrolipoyl dehydrogenase: lpdA (WDJ61_06100), lpdA (WDJ61_11955).
- Pyruvate <=> Phosphoenolpyruvate. ATP + Pyruvate + Orthophosphate <=> AMP + Phosphoenolpyruvate + Diphosphate (R00206, EC 2.7.9.1). Catalysed by pyruvate, orthophosphate dikinase: ppdK (WDJ61_08090).
- Oxaloacetate <=> (S)-Malate. (S)-Malate + NAD+ <=> Oxaloacetate + NADH + H+ (R00342, EC 1.1.1.37). Catalysed by malate dehydrogenase: mdh (WDJ61_13575).
- Phosphoenolpyruvate => Pyruvate. ATP + Pyruvate <=> ADP + Phosphoenolpyruvate (R00200, EC 2.7.1.40). Catalysed by pyruvate kinase: pyk (WDJ61_13605).
- Acetyl-CoA => (S)-Malate. (S)-Malate + CoA <=> Acetyl-CoA + H2O + Glyoxylate (R00472, EC 2.3.3.9). Catalysed by malate synthase: aceB (WDJ61_02755).
- Pyruvate => Oxaloacetate. ATP + Pyruvate + HCO3- <=> ADP + Orthophosphate + Oxaloacetate (R00344, EC 6.4.1.1). Catalysed by pyruvate carboxylase: pyc (WDJ61_06200).
- Acetyl-CoA => Malonyl-CoA. ATP + Acetyl-CoA + HCO3- <=> ADP + Orthophosphate + Malonyl-CoA (R00742, EC 6.4.1.2). Catalysed by acetyl-CoA carboxylase carboxyl transferase subunit beta: accD (WDJ61_13620); acetyl-CoA carboxylase biotin carboxyl carrier protein: WDJ61_07340.
- (R)-Lactate => Pyruvate. (R)-Lactate + 2 Ferricytochrome c <=> Pyruvate + 2 Ferrocytochrome c + 2 H+ (R00197, EC 1.1.2.4). Catalysed by D-lactate dehydrogenase (cytochrome): WDJ61_14895.
- Oxaloacetate <=> Phosphoenolpyruvate. ATP + Oxaloacetate <=> ADP + Phosphoenolpyruvate + CO2 (R00341, EC 4.1.1.49). Catalysed by phosphoenolpyruvate carboxykinase (ATP): pckA (WDJ61_14080).
- Phosphoenolpyruvate => Pyruvate. Nucleoside triphosphate + Pyruvate <=> NDP + Phosphoenolpyruvate (R02320, EC 2.7.1.40). Catalysed by pyruvate kinase: pyk.
- (S)-Malate <=> Fumarate. (S)-Malate <=> Fumarate + H2O (R01082, EC 4.2.1.2). Catalysed by fumarate hydratase, class II: fumC (WDJ61_04650).
- (S)-Lactate <=> Pyruvate. (S)-Lactate + NAD+ <=> Pyruvate + NADH + H+ (R00703, EC 1.1.1.27). Catalysed by L-lactate dehydrogenase: WDJ61_18100.
- Acetaldehyde <=> Acetate. Acetaldehyde + NADP+ + H2O <=> Acetate + NADPH + H+ (R00711, EC 1.2.1.-). Catalysed by aldehyde dehydrogenase: adh (WDJ61_09510).
- Ethanol <=> Acetaldehyde. Ethanol + NAD+ <=> Acetaldehyde + NADH + H+ (R00754, EC 1.1.1.1). Catalysed by alcohol dehydrogenase, propanol-preferring: adhP (WDJ61_09515).
